L-leucine biosynthesis in Photobacterium marinum

Class: Amino-acid biosynthesis. Proteins placed by automatic annotation (unreviewed entries).

Sub-pathway: L-leucine from 3-methyl-2-oxobutanoate
Step 1 of 4: 2-isopropylmalate synthase (EC 2.3.3.13). Genes: leuA (C942_02248, L8JB84)
  3-methyl-2-oxobutanoate + acetyl-CoA + H2O = (2S)-2-isopropylmalate + CoA + H(+) [RHEA:21524]
Step 2 of 4: 3-isopropylmalate dehydratase (EC 4.2.1.33). Genes: leuC (C942_02246, L8J750), leuD (C942_02245, L8JAV1)
  (2R,3S)-3-isopropylmalate = (2S)-2-isopropylmalate [RHEA:32287]
Step 3 of 4: 3-isopropylmalate dehydrogenase (EC 1.1.1.85). Genes: leuB (C942_02247, L8J7B3)
  (2R,3S)-3-isopropylmalate + NAD(+) = 4-methyl-2-oxopentanoate + CO2 + NADH [RHEA:32271]
Step 4 of 4: branched-chain-amino-acid transaminase (EC 2.6.1.42). Genes: ilvE (C942_04067, L8J2N8)
  L-leucine + 2-oxoglutarate = 4-methyl-2-oxopentanoate + L-glutamate [RHEA:18321]
  L-valine + 2-oxoglutarate = 3-methyl-2-oxobutanoate + L-glutamate [RHEA:24813]
  L-isoleucine + 2-oxoglutarate = (S)-3-methyl-2-oxopentanoate + L-glutamate [RHEA:24801]
